Protein pupylation in Cellulomonas rhizosphaerae

Class: Protein modification. Proteins placed by automatic annotation (unreviewed entries).

Other members. Genes: pafA (D1825_15725, A0A413RHZ7)
